1-deoxy-D-xylulose 5-phosphate biosynthesis in Gossypium trilobum

Class: Metabolic intermediate biosynthesis. Proteins placed by automatic annotation (unreviewed entries).

Sub-pathway: 1-deoxy-D-xylulose 5-phosphate from D-glyceraldehyde 3-phosphate and pyruvate
Step 1 of 1: 1-deoxy-D-xylulose-5-phosphate synthase (EC 2.2.1.7). Genes: Gotri_012069 (A0A7J9DP30), Gotri_012070 (A0A7J9DP39), Gotri_007618 (A0A7J9EGL6)
  D-glyceraldehyde 3-phosphate + pyruvate + H(+) = 1-deoxy-D-xylulose 5-phosphate + CO2 [RHEA:12605]

Not placed at a step:
Other members. Genes: Gotri_012068 (A0A7J9DPZ4), Gotri_012602 (A0A7J9DQV4), Gotri_004401 (A0A7J9F4R7)
